Carbohydrate-active enzymes of one genome, by CAZy family (locus or protein name [GenBank protein]).
Glycoside Hydrolases (GH) in 152 proteins; GlycosylTransferases (GT) in 71 proteins; Polysaccharide Lyases (PL) in 9 proteins; Carbohydrate Esterases (CE) in 17 proteins; Carbohydrate-Binding Modules (CBM) in 31 proteins

GH1 (1): L0669_22490 [UTN04082.1]
GH2 (11): L0669_21870 [UTN03958.1]; L0669_20630 [UTN03722.1]; L0669_03960 [UTN05061.1]; L0669_18650 [UTN03341.1]; L0669_15670 [UTN02763.1]; L0669_14445 [UTN02522.1]; L0669_17685 [UTN03153.1]; L0669_18745 [UTN03360.1]; L0669_17715 [UTN03158.1]; L0669_18660 [UTN03343.1]; L0669_15525 [UTN02734.1]
GH2+CBM32 (1): L0669_14745 [UTN02582.1]
GH3 (11): L0669_10625 [UTN06340.1]; L0669_10770 [UTN06366.1]; L0669_08100 [UTN05868.1]; L0669_19915 (BglX) [UTN06745.1]; L0669_22115 [UTN04007.1]; L0669_03940 [UTN05057.1]; L0669_23095 (BglX) [UTN04197.1]; L0669_14385 [UTN02510.1]; L0669_19800 [UTN03561.1]; L0669_13760 (BglX) [UTN02385.1]; L0669_19805 (BglX) [UTN03562.1]
GH5 (4): L0669_23075 [UTN04193.1]; L0669_03935 [UTN05056.1]; L0669_23010 [UTN04180.1]; L0669_15660 [UTN02761.1]
GH8 (2): L0669_05215 [UTN05308.1]; L0669_10660 [UTN06347.1]
GH9 (1): L0669_20595 [UTN03715.1]
GH10 (3): L0669_10525 [UTN06320.1]; L0669_21885 [UTN03961.1]; L0669_19940 [UTN03587.1]
GH13 (5): L0669_07195 [UTN05689.1]; L0669_06175 [UTN05495.1]; L0669_10265 [UTN06280.1]; L0669_07200 [UTN05690.1]; L0669_13490 [UTN02331.1]
GH16 (2): L0669_19945 [UTN03588.1]; L0669_12455 [UTN02127.1]
GH16+CBM102+CBM102+CBM102+CBM108+CBM32 (1): L0669_18575 [UTN03327.1]
GH18 (2): L0669_21660 [UTN03919.1]; L0669_20320 [UTN03661.1]
GH18+CBM6 (1): L0669_18565 [UTN03325.1]
GH18+CE4+GT2 (1): L0669_01015 [UTN04497.1]
GH18+GH18 (1): L0669_20295 (ChiA) [UTN03656.1]
GH20 (3): L0669_22055 [UTN03995.1]; L0669_03380 [UTN04947.1]; L0669_20300 [UTN03657.1]
GH23+CBM50+CBM50+CBM50 (1): L0669_04990 [UTN05265.1]
GH25 (1): L0669_01460 [UTN04582.1]
GH26 (2): L0669_23070 [UTN04192.1]; L0669_23050 [UTN04188.1]
GH27 (2): L0669_23015 [UTN04181.1]; L0669_18740 [UTN03359.1]
GH28 (5): L0669_19125 [UTN03436.1]; L0669_18370 [UTN03287.1]; L0669_18950 [UTN03401.1]; L0669_15535 [UTN02736.1]; L0669_19080 [UTN03427.1]
GH30 (6): L0669_08085 [UTN05865.1]; L0669_08080 [UTN05864.1]; L0669_08095 [UTN05867.1]; L0669_08075 [UTN05863.1]; L0669_18750 [UTN03361.1]; L0669_18755 [UTN03362.1]
GH30+CBM13 (1): L0669_10000 [UTN06231.1]
GH31 (2): L0669_03955 [UTN05060.1]; L0669_17380 [UTN03099.1]
GH32 (2): L0669_18800 [UTN03371.1]; L0669_18820 [UTN03375.1]
GH33 (1): L0669_22260 [UTN04036.1]
GH35 (1): L0669_12155 [UTN06637.1]
GH36 (3): L0669_14710 [UTN02575.1]; L0669_17835 [UTN03182.1]; L0669_14720 [UTN02577.1]
GH37 (1): L0669_06410 [UTN05542.1]
GH39 (1): L0669_03945 [UTN05058.1]
GH43 (10): L0669_10535 [UTN06322.1]; L0669_05750 [UTN05413.1]; L0669_05745 [UTN05412.1]; L0669_05755 [UTN05414.1]; L0669_17845 [UTN03184.1]; L0669_15485 [UTN02726.1]; L0669_15685 [UTN02766.1]; L0669_15515 [UTN02732.1]; L0669_15665 [UTN02762.1]; L0669_15675 [UTN02764.1]
GH43+CBM32 (1): L0669_13770 [UTN02387.1]
GH43+CBM61 (1): L0669_15540 [UTN02737.1]
GH43+CBM91 (4): L0669_10620 [UTN06339.1]; L0669_10605 [UTN06336.1]; L0669_03925 [UTN05054.1]; L0669_19090 [UTN03429.1]
GH43+GH43 (1): L0669_18735 [UTN03358.1]
GH50 (1): L0669_21875 [UTN03959.1]
GH51 (2): L0669_05740 [UTN05411.1]; L0669_05765 [UTN05416.1]
GH53 (2): L0669_20635 [UTN03723.1]; L0669_20640 [UTN03724.1]
GH55 (1): L0669_19735 [UTN03555.1]
GH64+CBM13+CBM6 (1): L0669_18570 [UTN03326.1]
GH65 (1): L0669_07210 [UTN05692.1]
GH67 (1): L0669_10505 [UTN06317.1]
GH73+CBM50 (1): L0669_10035 [UTN06238.1]
GH76 (2): L0669_17720 [UTN03159.1]; L0669_15830 [UTN02795.1]
GH78 (1): L0669_17690 [UTN03154.1]
GH88 (3): L0669_12330 [UTN06671.1]; L0669_15820 [UTN02793.1]; L0669_18645 [UTN03340.1]
GH92 (4): L0669_12025 [UTN06612.1]; L0669_17710 [UTN06740.1]; L0669_14755 [UTN02584.1]; L0669_17700 [UTN03156.1]
GH95 (2): L0669_03920 [UTN05053.1]; L0669_14750 [UTN02583.1]
GH97 (7): L0669_07205 [UTN05691.1]; L0669_06170 [UTN05494.1]; L0669_10630 [UTN06341.1]; L0669_03950 [UTN05059.1]; L0669_14780 [UTN02589.1]; L0669_19470 [UTN03504.1]; L0669_17695 [UTN03155.1]
GH99 (1): L0669_19475 [UTN03505.1]
GH105 (4): L0669_19095 [UTN03430.1]; L0669_18990 [UTN03409.1]; L0669_19100 [UTN03431.1]; L0669_15505 [UTN02730.1]
GH106 (1): L0669_18985 [UTN03408.1]
GH109 (1): L0669_12160 [UTN06730.1]
GH115 (2): L0669_10520 [UTN06319.1]; L0669_15520 [UTN02733.1]
GH117 (1): L0669_18965 [UTN03404.1]
GH125 (1): L0669_17705 [UTN03157.1]
GH127 (1): L0669_05760 [UTN05415.1]
GH128+CBM6 (1): L0669_19970 [UTN03593.1]
GH130 (3): L0669_05960 [UTN05454.1]; L0669_23060 [UTN04190.1]; L0669_15355 [UTN02700.1]
GH144 (1): L0669_13750 [UTN02383.1]
GH146 (1): L0669_17860 [UTN03187.1]
GH159 (1): L0669_15500 [UTN02729.1]
GH163 (1): L0669_12550 [UTN02146.1]
GH171 (2): L0669_22100 [UTN04004.1]; L0669_22045 [UTN03993.1]
GHnc (1): L0669_21980 [UTN03980.1]
GT1 (1): L0669_11175 [UTN06446.1]
GT2 (28): L0669_05260 [UTN05317.1]; L0669_11515 [UTN06510.1]; L0669_05495 [UTN05363.1]; L0669_11530 [UTN06513.1]; L0669_11535 [UTN06514.1]; L0669_07100 [UTN06712.1]; L0669_00650 [UTN04427.1]; L0669_01575 [UTN04604.1]; L0669_02250 [UTN04736.1]; L0669_02895 [UTN04852.1]; L0669_01690 [UTN04627.1]; L0669_23255 [UTN04229.1]; L0669_01515 [UTN04592.1]; L0669_01600 [UTN04609.1]; L0669_22320 [UTN04048.1]; L0669_01580 [UTN04605.1]; L0669_01595 [UTN04608.1]; L0669_01500 [UTN04589.1]; L0669_01160 [UTN04525.1]; L0669_01605 [UTN04610.1]; L0669_01560 [UTN04601.1]; L0669_19730 [UTN03554.1]; L0669_13040 [UTN02243.1]; L0669_16265 [UTN02880.1]; L0669_12560 [UTN02148.1]; L0669_13060 [UTN02247.1]; L0669_14045 [UTN02442.1]; L0669_13035 [UTN02242.1]
GT4 (15): L0669_05270 [UTN05319.1]; L0669_05290 [UTN05323.1]; L0669_05275 [UTN05320.1]; L0669_01695 [UTN04628.1]; L0669_20430 (BshA) [UTN03682.1]; L0669_01490 [UTN04587.1]; L0669_01495 [UTN04588.1]; L0669_01540 [UTN04597.1]; L0669_01145 [UTN04522.1]; L0669_01520 [UTN04593.1]; L0669_14895 [UTN02611.1]; L0669_19395 [UTN03489.1]; L0669_15195 [UTN02669.1]; L0669_13050 [UTN02245.1]; L0669_13030 [UTN02241.1]
GT5 (2): L0669_04250 (fragment) [UTN05119.1]; L0669_17395 [UTN03102.1]
GT9 (3): L0669_08885 [UTN06019.1]; L0669_05335 (fragment) [UTN05331.1]; L0669_13065 [UTN02248.1]
GT11 (3): L0669_01715 [UTN04632.1]; L0669_01525 (fragment) [UTN04594.1]; L0669_01550 [UTN04599.1]
GT19 (1): L0669_07360 (LpxB) [UTN05721.1]
GT28 (1): L0669_09380 (MurG) [UTN06111.1]
GT30 (1): L0669_08950 [UTN06030.1]
GT51 (4): L0669_07915 (PbpC) [UTN05832.1]; L0669_04690 [UTN05207.1]; L0669_04280 [UTN05125.1]; L0669_03215 (MtgA) [UTN04915.1]
GT119 (2): L0669_07490 (RodA) [UTN05747.1]; L0669_09375 [UTN06110.1]
GT121 (1): L0669_16865 [UTN02997.1]
GT122 (1): L0669_01705 [UTN04630.1]
GTnc (7): L0669_08000 [UTN05849.1]; L0669_11520 [UTN06511.1]; L0669_12405 [UTN06686.1]; L0669_01700 [UTN04629.1]; L0669_01585 [UTN04606.1]; L0669_02835 [UTN04841.1]; L0669_01710 [UTN04631.1]
PL1 (2): L0669_13315 [UTN02298.1]; L0669_14230 (fragment) [UTN02479.1]
PL1+CBM77 (1): L0669_06240 [UTN05508.1]
PL10+CE8 (1): L0669_19085 (PelA) [UTN03428.1]
PL11 (1): L0669_18925 [UTN03396.1]
PL12 (1): L0669_15815 [UTN02792.1]
PL15 (1): L0669_15780 [UTN02785.1]
PL29 (1): L0669_18625 [UTN03336.1]
PL36 (1): L0669_15845 [UTN02798.1]
CE4 (2): L0669_05530 [UTN05370.1]; L0669_08420 [UTN05931.1]
CE6+CEnc (1): L0669_10615 [UTN06338.1]
CE9 (1): L0669_22265 (NagA) [UTN04037.1]
CE11 (1): L0669_16345 [UTN02896.1]
CE12 (2): L0669_19075 [UTN03426.1]; L0669_15530 [UTN02735.1]
CE12+CE12 (1): L0669_18940 [UTN03399.1]
CE14 (1): L0669_21420 (Bshb1) [UTN03874.1]
CE20 (5): L0669_23100 [UTN04198.1]; L0669_03930 [UTN05055.1]; L0669_14715 [UTN02576.1]; L0669_18970 [UTN03405.1]; L0669_22250 [UTN04034.1]
CBM6 (1): L0669_14810 [UTN02595.1]
CBM35+GH36 (1): L0669_15300 [UTN02689.1]
CBM48+GH13 (1): L0669_17385 (GlgB) [UTN03100.1]
CBM50 (2): L0669_01275 [UTN04547.1]; L0669_20135 [UTN03624.1]
CBM50+CBM50+CBM50+CBM50 (3): L0669_12145 [UTN06635.1]; L0669_12140 [UTN06634.1]; L0669_10305 [UTN06288.1]
CBM98+CBM48+GH13 (1): L0669_07245 [UTN05699.1]
CBM102+CBM102 (1): L0669_12445 [UTN02125.1]
CBM103+GH16 (1): L0669_12450 [UTN02126.1]
CBMnc (1): L0669_15200 [UTN02670.1]

The entry described above is Flavobacterium bizetiae HJ-32-4.